protein N-glycosylation initial phase (eukaryotic)

Organism: Zea mays CML247
Source: MaizeGDB_E2P2_CML247 E2P2 pathway table (computationally predicted pathway/genome database)

Steps:
1. a dolichyl phosphate + UDP-N-acetyl-α-D-glucosamine => N-acetyl-α-D-glucosaminyl-diphosphodolichol + UMP (EC 2.7.8.15; 2.7.8.15-RXN)
   enzyme: UDP-N-acetylglucosamine--dolichyl-phosphate N-acetylglucosaminephosphotransferase, encoded by Zm00023ab114000, Zm00023ab339380
2. N-acetyl-α-D-glucosaminyl-diphosphodolichol + UDP-N-acetyl-α-D-glucosamine => N-acetyl-β-D-glucosaminyl-(1→4)-N-acetyl-α-D-glucosaminyl-diphosphodolichol + H+ + UDP (EC 2.4.1.141; 2.4.1.141-RXN)
   enzyme: N-acetylglucosaminyldiphosphodolichol N-acetylglucosaminyltransferase, encoded by Zm00023ab272660, Zm00023ab281240
3. N-acetyl-β-D-glucosaminyl-(1→4)-N-acetyl-α-D-glucosaminyl-diphosphodolichol + GDP-α-D-mannose => β-D-Man-(1→4)-β-D-GlcNAc-(1→4)-α-D-GlcNAc-diphosphodolichol + H+ + GDP (EC 2.4.1.142; 2.4.1.142-RXN)
   enzyme: chitobiosyldiphosphodolichol beta-mannosyltransferase, encoded by Zm00023ab007090, Zm00023ab185610, Zm00023ab316870, Zm00023ab339420, Zm00023ab412860, Zm00023ab433880
4. β-D-Man-(1→4)-β-D-GlcNAc-(1→4)-α-D-GlcNAc-diphosphodolichol + GDP-α-D-mannose => α-D-Man-(1→3)-β-D-Man-(1→4)-β-D-GlcNAc-(1→4)-α-D-GlcNAc-diphosphodolichol + H+ + GDP (EC 2.4.1.132; RXN-5462)
   enzyme: GDP-Man:Man1GlcNAc2-PP-dolichol alpha-1,3-mannosyltransferase, encoded by Zm00023ab074510
5. α-D-Man-(1→3)-β-D-Man-(1→4)-β-D-GlcNAc-(1→4)-α-D-GlcNAc-diphosphodolichol + GDP-α-D-mannose => α-D-Man-(1→3)-[α-D-Man-(1→6)]-α-D-Man-(1→4)-β-D-GlcNAc-(1→4)-α-D-GlcNAc-diphosphodolichol + H+ + GDP (EC 2.4.1.257; RXN-5463)
   enzyme: GDP-Man:Man2GlcNAc2-PP-dolichol alpha-1,6-mannosyltransferase, encoded by Zm00023ab074510
6. α-D-Man-(1→3)-[α-D-Man-(1→6)]-α-D-Man-(1→4)-β-D-GlcNAc-(1→4)-α-D-GlcNAc-diphosphodolichol + 2 GDP-α-D-mannose => α-D-Man-(1→2)-α-D-Man-(1→2)-α-D-Man-(1→3)-[α-D-Man-(1→6)]-β-D-Man-(1→4)-β-D-GlcNAc-(1→4)-α-D-GlcNAc-diphosphodolichol + 2 GDP + 2 H+ (EC 2.4.1.131; RXN-5464)
   enzyme: GDP-Man:Man3GlcNAc2-PP-dolichol alpha-1,2-mannosyltransferase, encoded by Zm00023ab031430
7. α-D-Man-(1→2)-α-D-Man-(1→2)-α-D-Man-(1→3)-[α-D-Man-(1→6)]-β-D-Man-(1→4)-β-D-GlcNAc-(1→4)-α-D-GlcNAc-diphosphodolichol [in] => α-D-Man-(1→2)-α-D-Man-(1→2)-α-D-Man-(1→3)-[α-D-Man-(1→6)]-β-D-Man-(1→4)-β-D-GlcNAc-(1→4)-α-D-GlcNAc-diphosphodolichol [out] (RXN-16592)
   no enzyme is linked to this step in the database
8. GDP-α-D-mannose + a dolichyl phosphate => a dolichyl β-D-mannosyl phosphate + GDP (EC 2.4.1.83; 2.4.1.83-RXN)
   enzyme: dolichyl-phosphate beta-D-mannosyltransferase, encoded by Zm00023ab061130, Zm00023ab064910
9. a dolichyl β-D-mannosyl phosphate [in] => a dolichyl β-D-mannosyl phosphate [out] (RXN-16594)
   no enzyme is linked to this step in the database
10. α-D-Man-(1→2)-α-D-Man-(1→2)-α-D-Man-(1→3)-[α-D-Man-(1→6)]-β-D-Man-(1→4)-β-D-GlcNAc-(1→4)-α-D-GlcNAc-diphosphodolichol + a dolichyl β-D-mannosyl phosphate => α-D-Man-(1→2)-α-D-Man-(1→2)-α-D-Man-(1→3)-[α-D-Man-(1→3)-α-D-Man-(1→6)]-β-D-Man-(1→4)-β-D-GlcNAc-(1→4)-α-D-GlcNAc-diphosphodolichol + a dolichyl phosphate + H+ (EC 2.4.1.258; RXN-5466)
   enzyme: dolichyl-P-Man:Man5GlcNAc2-PP-dolichol alpha-1,3-mannosyltransferase, encoded by Zm00023ab126000
   follows step 7
11. α-D-Man-(1→2)-α-D-Man-(1→2)-α-D-Man-(1→3)-[α-D-Man-(1→3)-α-D-Man-(1→6)]-β-D-Man-(1→4)-β-D-GlcNAc-(1→4)-α-D-GlcNAc-diphosphodolichol + a dolichyl β-D-mannosyl phosphate => α-D-Man-(1→2)-α-D-Man-(1→2)-α-D-Man-(1→3)-[α-D-Man-(1→2)-α-D-Man-(1→3)-α-D-Man-(1→6)]-β-D-Man-(1→4)-β-D-GlcNAc-(1→4)-α-D-GlcNAc-diphosphodolichol + a dolichyl phosphate + H+ (EC 2.4.1.259; RXN-5467)
   enzyme: dolichyl-P-Man:Man6GlcNAc2-PP-dolichol alpha-1,2-mannosyltransferase, encoded by Zm00023ab123410, Zm00023ab153230, Zm00023ab379420
12. α-D-Man-(1→2)-α-D-Man-(1→2)-α-D-Man-(1→3)-[α-D-Man-(1→2)-α-D-Man-(1→3)-α-D-Man-(1→6)]-β-D-Man-(1→4)-β-D-GlcNAc-(1→4)-α-D-GlcNAc-diphosphodolichol + a dolichyl β-D-mannosyl phosphate => α-D-Man-a-(1→2)-α-D-Man-(1→2)-α-D-Man-(1→3)-[α-D-Man-(1→2)-α-D-Man-(1→3)-[α-D-Man-(1→6)]-α-D-Man-(1→6)]-β-D-Man-(1→4)-β-D-GlcNAc-(1→4)-α-D-GlcNAc-diphosphodolichol + a dolichyl phosphate + H+ (EC 2.4.1.260; RXN-5468)
   enzyme: dolichyl-P-Man:Man7GlcNAc2-PP-dolichol alpha-1,6-mannosyltransferase, encoded by Zm00023ab077040, Zm00023ab236170, Zm00023ab236230, Zm00023ab440470
13. α-D-Man-a-(1→2)-α-D-Man-(1→2)-α-D-Man-(1→3)-[α-D-Man-(1→2)-α-D-Man-(1→3)-[α-D-Man-(1→6)]-α-D-Man-(1→6)]-β-D-Man-(1→4)-β-D-GlcNAc-(1→4)-α-D-GlcNAc-diphosphodolichol + a dolichyl β-D-mannosyl phosphate => α-D-Man-(1→2)-α-D-Man-(1→2)-α-D-Man-(1→3)-[α-D-Man-(1→2)-α-D-Man-(1→3)-[α-D-Man-(1→2)-α-D-Man-(1→6)]-α-D-Man-(1→6)]-β-D-Man-(1→4)-β-D-GlcNAc-(1→4)-α-D-GlcNAc-diphosphodolichol + a dolichyl phosphate + H+ (EC 2.4.1.261; RXN-5469)
   enzyme: dolichyl-P-Man:Man8GlcNAc2-PP-dolichol alpha-1,2-mannosyltransferase, encoded by Zm00023ab123410, Zm00023ab153230, Zm00023ab379420
14. a dolichyl phosphate + UDP-α-D-glucose => a dolichyl β-D-glucosyl phosphate + UDP (EC 2.4.1.117; 2.4.1.117-RXN)
   enzyme: dolichyl-phosphate beta-glucosyltransferase, encoded by Zm00023ab064660
15. a dolichyl β-D-glucosyl phosphate [in] => a dolichyl β-D-glucosyl phosphate [out] (RXN-16593)
   no enzyme is linked to this step in the database
16. α-D-Man-(1→2)-α-D-Man-(1→2)-α-D-Man-(1→3)-[α-D-Man-(1→2)-α-D-Man-(1→3)-[α-D-Man-(1→2)-α-D-Man-(1→6)]-α-D-Man-(1→6)]-β-D-Man-(1→4)-β-D-GlcNAc-(1→4)-α-D-GlcNAc-diphosphodolichol + a dolichyl β-D-glucosyl phosphate => α-D-Glc-(1→3)-α-D-Man-(1→2)-α-D-Man-(1→2)-α-D-Man-(1→3)-[α-D-Man-(1→2)-α-D-Man-(1→3)-[α-D-Man-(1→2)-α-D-Man-(1→6)]-α-D-Man-(1→6)]-β-D-Man-(1→4)-β-D-GlcNAc-(1→4)-α-D-GlcNAc-diphosphodolichol + a dolichyl phosphate + H+ (EC 2.4.1.267; RXN-5470)
   enzyme: dolichyl-P-Glc:Man9GlcNAc2-PP-dolichol alpha-1,3-glucosyltransferase, encoded by Zm00023ab016560
   follows step 13
17. α-D-Glc-(1→3)-α-D-Man-(1→2)-α-D-Man-(1→2)-α-D-Man-(1→3)-[α-D-Man-(1→2)-α-D-Man-(1→3)-[α-D-Man-(1→2)-α-D-Man-(1→6)]-α-D-Man-(1→6)]-β-D-Man-(1→4)-β-D-GlcNAc-(1→4)-α-D-GlcNAc-diphosphodolichol + a dolichyl β-D-glucosyl phosphate => α-D-Glc-(1→3)-α-D-Glc-(1→3)-α-D-Man-(1→2)-α-D-Man-(1→2)-α-D-Man-(1→3)-[α-D-Man-(1→2)-α-D-Man-(1→3)-[α-D-Man-(1→2)-α-D-Man-(1→6)]-α-D-Man-(1→6)]-β-D-Man-(1→4)-β-D-GlcNAc-(1→4)-α-D-GlcNAc-diphosphodolichol + a dolichyl phosphate + H+ (EC 2.4.1.265; RXN-5471)
   enzyme: dolichyl-P-Glc:Glc1Man9GlcNAc2-PP-dolichol alpha-1,3-glucosyltransferase, encoded by Zm00023ab258390
18. α-D-Glc-(1→3)-α-D-Glc-(1→3)-α-D-Man-(1→2)-α-D-Man-(1→2)-α-D-Man-(1→3)-[α-D-Man-(1→2)-α-D-Man-(1→3)-[α-D-Man-(1→2)-α-D-Man-(1→6)]-α-D-Man-(1→6)]-β-D-Man-(1→4)-β-D-GlcNAc-(1→4)-α-D-GlcNAc-diphosphodolichol + a dolichyl β-D-glucosyl phosphate => α-D-Glc-(1→2)-α-D-Glc-(1→3)-α-D-Glc-(1→3)-α-D-Man-(1→2)-α-D-Man-(1→2)-α-D-Man-(1→3)-[α-D-Man-(1→2)-α-D-Man-(1→3)-[α-D-Man-(1→2)-α-D-Man-(1→6)]-α-D-Man-(1→6)]-β-D-Man-(1→4)-β-D-GlcNAc-(1→4)-α-D-GlcNAc-diphosphodolichol + a dolichyl phosphate + H+ (EC 2.4.1.256; RXN-5472)
   enzyme: dolichyl-P-Glc:Glc2Man9GlcNAc2-PP-dolichol alpha-1,2-glucosyltransferase, encoded by Zm00023ab080090
19. α-D-Glc-(1→2)-α-D-Glc-(1→3)-α-D-Glc-(1→3)-α-D-Man-(1→2)-α-D-Man-(1→2)-α-D-Man-(1→3)-[α-D-Man-(1→2)-α-D-Man-(1→3)-[α-D-Man-(1→2)-α-D-Man-(1→6)]-α-D-Man-(1→6)]-β-D-Man-(1→4)-β-D-GlcNAc-(1→4)-α-D-GlcNAc-diphosphodolichol + a [protein]-L-asparagine => a dolichyl diphosphate + Glc3Man9(GlcNAc)2-[protein] [in] + H+ [in] (EC 2.4.99.18; 2.4.1.119-RXN)
   enzyme: dolichyl-diphosphooligosaccharide--protein glycotransferase, encoded by Zm00023ab002760, Zm00023ab019680, Zm00023ab035140, Zm00023ab068400, Zm00023ab078650, Zm00023ab098480, Zm00023ab108670, Zm00023ab108680, Zm00023ab125010, Zm00023ab125030, Zm00023ab127360, Zm00023ab142740, Zm00023ab147760, Zm00023ab157140, Zm00023ab287070, Zm00023ab287090, Zm00023ab287100, Zm00023ab302600, Zm00023ab311950, Zm00023ab376120, Zm00023ab390100, Zm00023ab412050, Zm00023ab428640, Zm00023ab446570

Genes (50): Zm00023ab114000, Zm00023ab339380, Zm00023ab272660, Zm00023ab281240, Zm00023ab007090, Zm00023ab185610, Zm00023ab316870, Zm00023ab339420, Zm00023ab412860, Zm00023ab433880, Zm00023ab074510, Zm00023ab031430, Zm00023ab061130, Zm00023ab064910, Zm00023ab126000, Zm00023ab123410, Zm00023ab153230, Zm00023ab379420, Zm00023ab077040, Zm00023ab236170, Zm00023ab236230, Zm00023ab440470, Zm00023ab064660, Zm00023ab016560, Zm00023ab258390, Zm00023ab080090, Zm00023ab002760, Zm00023ab019680, Zm00023ab035140, Zm00023ab068400, Zm00023ab078650, Zm00023ab098480, Zm00023ab108670, Zm00023ab108680, Zm00023ab125010, Zm00023ab125030, Zm00023ab127360, Zm00023ab142740, Zm00023ab147760, Zm00023ab157140, Zm00023ab287070, Zm00023ab287090, Zm00023ab287100, Zm00023ab302600, Zm00023ab311950, Zm00023ab376120, Zm00023ab390100, Zm00023ab412050, Zm00023ab428640, Zm00023ab446570

Identifier: MANNOSYL-CHITO-DOLICHOL-BIOSYNTHESIS
Synonyms: mannosyl-chito-dolichol biosynthesis; eukaryotic N-linked glycosylation initial steps; dolichyl-diphosphooligosaccharide biosynthesis and attachment
Pathway class: Oligosaccharide Biosynthesis; Protein Glycosylation
Linked pathways: Glc3Man9(GlcNAc)2-[protein] -> protein N-glycosylation (yeast) processing in the ER; UDP-α-D-glucose -> UDP-α-D-glucose biosynthesis I; GDP-α-D-mannose -> GDP-mannose biosynthesis; a dolichyl phosphate -> dolichol and dolichyl phosphate biosynthesis
Evidence in the reference record: experimental
References: PMID 11278778, 10336995, 9878760, 16100113, 15615718, 8472892, 3896128

Summary (from the reference record of this pathway):
General Information: Eukaryotes synthesize asparagine-linked glycans using the lipid-linked precursor, dolichyl-diphosphooligosaccharide. Animals, plants, most fungi, Dictyostelium discoideum (slime mold), and Euglena gracilis use this tetradecasaccharide (14-sugar) precursor, although other protists glycosylate the precursor differently [PMID 15665075, 6088086]. The pathway for N-glycosylation is highly conserved. There is sequence similarity between some of the eukaryotic glycosyltransferases and bacterial transferases involved in murein and lipopolysaccharide biosynthesis. In addition, an N-linked protein glycosylation pathway similar to eukaryotes is found in the archaea (reviewed in [PMID 9878760]). The biosynthetic pathway for this lipid-linked precursor begins with the phosphorylation of dolichol, followed by stepwise addition of sugar residues to form the product dolichyl-diphosphooligosaccharide. This pathway is of particular interest in humans, because defects in the glycosyltransferases involved lead to congenital disorders of glycosylation. The genetic analysis of this pathway in a model organism, the budding yeast Saccharomyces cerevisiae, has helped to elucidate the molecular basis of these disorders (reviewed in [PMID 11306275]). Note that in plants, little information is known concerning the biosynthesis of dolichols [PMID 15336563]. Dolichyl phosphate is the essential carrier lipid for glycosyl residues. Each of the glycosyl residues is added by a specific glycosyltransferase, although not all have been defined [PMID 10517826]. Reactions in this pathway without defined or putative enzymes are indicated as hypothetical. The substrate specificity of these enzymes results in a highly ordered assembly of glycosyl residues [PMID 10336995]. Very little information regarding this pathway is available for the species Arabidopsis thaliana.
